A KEGG organism pathway
Organism: Paenibacillus ihbetae (Prokaryotes > Bacteria > Bacilli > Paenibacillus)
Derived from the reference map by orthology, which does not show that the pathway is active here.

## Reaction sequence 1
Step 1: D-Glyceraldehyde 3-phosphate + Pyruvate <=> 1-Deoxy-D-xylulose 5-phosphate. Pyruvate + D-Glyceraldehyde 3-phosphate <=> 1-Deoxy-D-xylulose 5-phosphate + CO2 (R05636, EC 2.2.1.7). Catalysed by 1-deoxy-D-xylulose-5-phosphate synthase: BBD41_04535.
Step 2: 1-Deoxy-D-xylulose 5-phosphate => 2-C-Methyl-D-erythritol 4-phosphate. 2-C-Methyl-D-erythritol 4-phosphate + NADP+ <=> 1-Deoxy-D-xylulose 5-phosphate + NADPH + H+ (R05688, EC 1.1.1.267). Catalysed by 1-deoxy-D-xylulose-5-phosphate reductoisomerase: BBD41_24765.
Step 3: 2-C-Methyl-D-erythritol 4-phosphate => 4-(Cytidine 5'-diphospho)-2-C-methyl-D-erythritol. 2-C-Methyl-D-erythritol 4-phosphate + CTP <=> 4-(Cytidine 5'-diphospho)-2-C-methyl-D-erythritol + Diphosphate (R05633, EC 2.7.7.60). Catalysed by 2-C-methyl-D-erythritol 4-phosphate cytidylyltransferase: BBD41_17230.
Step 4: 4-(Cytidine 5'-diphospho)-2-C-methyl-D-erythritol => 2-Phospho-4-(cytidine 5'-diphospho)-2-C-methyl-D-erythritol. 4-(Cytidine 5'-diphospho)-2-C-methyl-D-erythritol + ATP <=> 2-Phospho-4-(cytidine 5'-diphospho)-2-C-methyl-D-erythritol + ADP (R05634, EC 2.7.1.148). Catalysed by 4-diphosphocytidyl-2-C-methyl-D-erythritol kinase: BBD41_14075.
Step 5: 2-Phospho-4-(cytidine 5'-diphospho)-2-C-methyl-D-erythritol => 2-C-Methyl-D-erythritol 2,4-cyclodiphosphate. 2-Phospho-4-(cytidine 5'-diphospho)-2-C-methyl-D-erythritol <=> 2-C-Methyl-D-erythritol 2,4-cyclodiphosphate + CMP (R05637, EC 4.6.1.12). Catalysed by 2-C-methyl-D-erythritol 2,4-cyclodiphosphate synthase: BBD41_17235.
Step 6: 2-C-Methyl-D-erythritol 2,4-cyclodiphosphate => 1-Hydroxy-2-methyl-2-butenyl 4-diphosphate. 2-C-Methyl-D-erythritol 2,4-cyclodiphosphate + 2 Reduced ferredoxin <=> 1-Hydroxy-2-methyl-2-butenyl 4-diphosphate + H2O + 2 Oxidized ferredoxin (R08689, EC 1.17.7.1). Catalysed by (E)-4-hydroxy-3-methylbut-2-enyl-diphosphate synthase: BBD41_07360. Alternatively: 1-Hydroxy-2-methyl-2-butenyl 4-diphosphate + H2O + Oxidized flavodoxin <=> 2-C-Methyl-D-erythritol 2,4-cyclodiphosphate + Reduced flavodoxin (R10859, EC 1.17.7.3). Catalysed by (E)-4-hydroxy-3-methylbut-2-enyl-diphosphate synthase: BBD41_07360.
Step 7: 1-Hydroxy-2-methyl-2-butenyl 4-diphosphate => Isopentenyl diphosphate. 1-Hydroxy-2-methyl-2-butenyl 4-diphosphate + 2 Reduced ferredoxin + 2 H+ <=> Isopentenyl diphosphate + 2 Oxidized ferredoxin + H2O (R05884, EC 1.17.7.4). Catalysed by 4-hydroxy-3-methylbut-2-en-1-yl diphosphate reductase: BBD41_20470.
Step 8: Isopentenyl diphosphate <=> Dimethylallyl diphosphate (R01123, EC 5.3.3.2). Catalysed by isopentenyl-diphosphate Delta-isomerase: BBD41_16290.

## Reaction sequence 2
Step 1: Dimethylallyl diphosphate + Isopentenyl diphosphate => Geranyl diphosphate. Dimethylallyl diphosphate + Isopentenyl diphosphate <=> Diphosphate + Geranyl diphosphate (R01658, EC 2.5.1.1). Catalysed by geranylgeranyl diphosphate synthase, type II: BBD41_04540.
Step 2: Geranyl diphosphate + Isopentenyl diphosphate => trans,trans-Farnesyl diphosphate. Geranyl diphosphate + Isopentenyl diphosphate <=> Diphosphate + trans,trans-Farnesyl diphosphate (R02003, EC 2.5.1.10). Catalysed by geranylgeranyl diphosphate synthase, type II: BBD41_04540.
Step 3: trans,trans-Farnesyl diphosphate + Isopentenyl diphosphate => Geranylgeranyl diphosphate. trans,trans-Farnesyl diphosphate + Isopentenyl diphosphate <=> Diphosphate + Geranylgeranyl diphosphate (R02061, EC 2.5.1.29). Catalysed by geranylgeranyl diphosphate synthase, type II: BBD41_04540.

## Further reactions
  trans-Anhydromevalonate 5-phosphate => Isopentenyl phosphate. trans-Anhydromevalonate 5-phosphate <=> Isopentenyl phosphate + CO2 (R12895, EC 4.1.1.126). Catalysed by flavin prenyltransferase: BBD41_04090.
  1-Hydroxy-2-methyl-2-butenyl 4-diphosphate => Dimethylallyl diphosphate. Dimethylallyl diphosphate + 2 Oxidized ferredoxin + H2O <=> 1-Hydroxy-2-methyl-2-butenyl 4-diphosphate + 2 Reduced ferredoxin + 2 H+ (R08210, EC 1.17.7.4). Catalysed by 4-hydroxy-3-methylbut-2-en-1-yl diphosphate reductase: BBD41_20470.
  trans,trans-Farnesyl diphosphate => di-trans,poly-cis-Undecaprenyl diphosphate. trans,trans-Farnesyl diphosphate + 8 Isopentenyl diphosphate <=> di-trans,poly-cis-Undecaprenyl diphosphate + 8 Diphosphate (R06447, EC 2.5.1.31). Catalysed by undecaprenyl diphosphate synthase: BBD41_24755.
  trans,trans-Farnesyl diphosphate => all-trans-Heptaprenyl diphosphate. trans,trans-Farnesyl diphosphate + 4 Isopentenyl diphosphate <=> all-trans-Heptaprenyl diphosphate + 4 Diphosphate (R09247, EC 2.5.1.30). Catalysed by heptaprenyl diphosphate synthase component 1: BBD41_04105; heptaprenyl diphosphate synthase component 2: BBD41_04080.

## Compounds on the reference map, across all species
Pyruvate; Acetyl-CoA; D-Glyceraldehyde 3-phosphate; Isopentenyl diphosphate; Dimethylallyl diphosphate; Acetoacetyl-CoA; Geranyl diphosphate; Geranylgeranyl diphosphate; (S)-3-Hydroxy-3-methylglutaryl-CoA; (R)-Mevalonate; trans,trans-Farnesyl diphosphate; (R)-5-Phosphomevalonate; (2E,6E)-Farnesol; (R)-5-Diphosphomevalonate; all-trans-Hexaprenyl diphosphate; cis-1,4-Polyisoprene; 2-trans,6-trans-Farnesal; all-trans-Nonaprenyl diphosphate; all-trans-Octaprenyl diphosphate; all-trans-Heptaprenyl diphosphate; all-trans-Pentaprenyl diphosphate; Protein C-terminal S-farnesyl-L-cysteine; di-trans,poly-cis-Undecaprenyl diphosphate; Protein C-terminal S-farnesyl-L-cysteine methyl ester; Phytyl diphosphate; ditrans,polycis-Polyprenyl diphosphate; Polyprenol; 2-C-Methyl-D-erythritol 4-phosphate; 4-(Cytidine 5'-diphospho)-2-C-methyl-D-erythritol; 2-Phospho-4-(cytidine 5'-diphospho)-2-C-methyl-D-erythritol; 1-Deoxy-D-xylulose 5-phosphate; 2-C-Methyl-D-erythritol 2,4-cyclodiphosphate; 1-Hydroxy-2-methyl-2-butenyl 4-diphosphate; Isoprene; 2-cis,6-trans-Farnesyl diphosphate; all-trans-Decaprenyl diphosphate; trans,octacis-Decaprenyl diphosphate; Farnesylcysteine; 2-cis,6-cis-Farnesyl diphosphate; tritrans,heptacis-Undecaprenyl diphosphate; trans,polycis-Polyprenyl diphosphate; S-Farnesyl protein; trans,trans-Farnesyl phosphate; Isopentenyl phosphate; (R)-Mevalonate 3-phosphate; (R)-Mevalonate 3,5-bisphosphate; trans-Anhydromevalonate 5-phosphate

The pathway described above: Terpenoid backbone biosynthesis - Paenibacillus ihbetae
KEGG pathway pib00900
Class: Metabolism > Metabolism of terpenoids and polyketides

Terpenoids, also known as isoprenoids, are a large class of natural products consisting of isoprene (C5) units. There are two biosynthetic pathways, the mevalonate pathway and the non-mevalonate pathway or the MEP/DOXP pathway, for the terpenoid building blocks: isopentenyl diphosphate (IPP) and dimethylallyl diphosphate (DMAPP). The action of prenyltransferases then generates higher-order building blocks: geranyl diphosphate (GPP), farsenyl diphosphate (FPP), and geranylgeranyl diphosphate (GGPP), which are the precursors of monoterpenoids (C10), sesquiterpenoids (C15), and diterpenoids (C20), respectively. Condensation of these building blocks gives rise to the precursors of sterols (C30) and carotenoids (C40). The MEP/DOXP pathway is absent in higher animals and fungi, but in green plants the MEP/DOXP and mevalonate pathways co-exist in separate cellular compartments. The MEP/DOXP pathway, operating in the plastids, is responsible for the formation of essential oil monoterpenes and linalyl acetate, some sesquiterpenes, diterpenes, and carotenoids and phytol. The mevalonate pathway, operating in the cytosol, gives rise to triterpenes, sterols, and most sesquiterpenes.

## Modules complete in this genome
  C10-C20 isoprenoid biosynthesis, bacteria (M00364)
  C5 isoprenoid biosynthesis, non-mevalonate pathway (M00096)

## Related pathways
  Glycolysis / Gluconeogenesis; Ubiquinone and other terpenoid-quinone biosynthesis; Cysteine and methionine metabolism
